MapMan bin: Protein homeostasis > proteolysis > metallopeptidase activities > M48 families
Species: Coffea canephora
Database: MapMan bin assignment (PLAZA 5.0)
Identifier: 19.4.5.5
Parent bin: Protein homeostasis > proteolysis > metallopeptidase activities
Child terms with annotated genes: Protein homeostasis > proteolysis > metallopeptidase activities > M48 families > zinc metalloprotease (PGM48) (1); Protein homeostasis > proteolysis > metallopeptidase activities > M48 families > zinc metalloprotease (STE24) (1); Protein homeostasis > proteolysis > metallopeptidase activities > M48 families > zinc metalloprotease (OMA1) (2)

Protein homeostasis > proteolysis > metallopeptidase activities > M48 families > zinc metalloprotease (PGM48) (1):
- Cc07_g00800

Protein homeostasis > proteolysis > metallopeptidase activities > M48 families > zinc metalloprotease (STE24) (1):
Cc02_g38410

Protein homeostasis > proteolysis > metallopeptidase activities > M48 families > zinc metalloprotease (OMA1) (2):
- Cc02_g03730
- Cc02_g27570
